3',5'-cyclic AMP degradation in Pteropus vampyrus

Class: Purine metabolism. Proteins placed by automatic annotation (unreviewed entries).

Sub-pathway: AMP from 3',5'-cyclic AMP
Step 1 of 1: 3',5'-cyclic-AMP phosphodiesterase (EC 3.1.4.53). Genes: PDE4C (A0A6P3QL54), PDE4B (A0A6P3QNQ2), LOC105299350 (A0A6P3QRS0), PDE4A (A0A6P3RBC9), PDE8B (A0A6P6BMD9)
  3',5'-cyclic AMP + H2O = AMP + H(+) [RHEA:25277]

Not placed at a step:
Other members. Genes: PDE8A (A0A6P6BNN9)
